A KEGG organism pathway
Organism: Pseudomonas kribbensis (Prokaryotes > Bacteria > other Gammaproteobacteria > Pseudomonas)
Genes are placed on KEGG's reference pathway by orthology. The organism may not use every step.
Only part of this genome's gene assignments is listed here.

## Reaction sequence 1 (genes listed for only part of it)
1. Palmitoyl-CoA => trans-Hexadec-2-enoyl-CoA. Palmitoyl-CoA + FAD <=> trans-Hexadec-2-enoyl-CoA + FADH2 (R01279, EC 1.3.8.7, 1.3.8.8, 1.3.99.-). Catalysed by acyl-CoA dehydrogenase: DLD99_09900, DLD99_18250; long-chain-acyl-CoA dehydrogenase: DLD99_23840; acyl-CoA dehydrogenase: fadE (DLD99_20945).
2. trans-Hexadec-2-enoyl-CoA <=> (S)-3-Hydroxyhexadecanoyl-CoA. (S)-3-Hydroxyhexadecanoyl-CoA <=> trans-Hexadec-2-enoyl-CoA + H2O (R04738, EC 4.2.1.17). Catalysed by enoyl-CoA hydratase: DLD99_15025; 3-hydroxyacyl-CoA dehydrogenase / enoyl-CoA hydratase / 3-hydroxybutyryl-CoA epimerase: DLD99_09535; 3-hydroxyacyl-CoA dehydrogenase / enoyl-CoA hydratase / 3-hydroxybutyryl-CoA epimerase / enoyl-CoA isomerase: fadB (DLD99_19375).
3. (S)-3-Hydroxyhexadecanoyl-CoA <=> 3-Oxopalmitoyl-CoA. (S)-3-Hydroxyhexadecanoyl-CoA + NAD+ <=> 3-Oxopalmitoyl-CoA + NADH + H+ (R04737, EC 1.1.1.35). Catalysed by 3-hydroxyacyl-CoA dehydrogenase / enoyl-CoA hydratase / 3-hydroxybutyryl-CoA epimerase: DLD99_09535; 3-hydroxyacyl-CoA dehydrogenase / enoyl-CoA hydratase / 3-hydroxybutyryl-CoA epimerase / enoyl-CoA isomerase: fadB.
4. 3-Oxopalmitoyl-CoA <=> Tetradecanoyl-CoA + Acetyl-CoA. Tetradecanoyl-CoA + Acetyl-CoA <=> CoA + 3-Oxopalmitoyl-CoA (R03991, EC 2.3.1.16). Catalysed by acetyl-CoA acyltransferase: DLD99_14605, DLD99_14775, fadA (DLD99_19370), DLD99_20530.
5. Tetradecanoyl-CoA => trans-Tetradec-2-enoyl-CoA. Tetradecanoyl-CoA + FAD <=> trans-Tetradec-2-enoyl-CoA + FADH2 (R03990, EC 1.3.8.7, 1.3.8.8, 1.3.99.-). Catalysed by acyl-CoA dehydrogenase: DLD99_09900, DLD99_18250; long-chain-acyl-CoA dehydrogenase: DLD99_23840; acyl-CoA dehydrogenase: fadE.
6. trans-Tetradec-2-enoyl-CoA <=> (S)-3-Hydroxytetradecanoyl-CoA. (S)-3-Hydroxytetradecanoyl-CoA <=> trans-Tetradec-2-enoyl-CoA + H2O (R04740, EC 4.2.1.17). Catalysed by enoyl-CoA hydratase: DLD99_15025; 3-hydroxyacyl-CoA dehydrogenase / enoyl-CoA hydratase / 3-hydroxybutyryl-CoA epimerase: DLD99_09535; 3-hydroxyacyl-CoA dehydrogenase / enoyl-CoA hydratase / 3-hydroxybutyryl-CoA epimerase / enoyl-CoA isomerase: fadB.
7. (S)-3-Hydroxytetradecanoyl-CoA <=> 3-Oxotetradecanoyl-CoA. (S)-3-Hydroxytetradecanoyl-CoA + NAD+ <=> 3-Oxotetradecanoyl-CoA + NADH (R04739, EC 1.1.1.35). Catalysed by 3-hydroxyacyl-CoA dehydrogenase / enoyl-CoA hydratase / 3-hydroxybutyryl-CoA epimerase: DLD99_09535; 3-hydroxyacyl-CoA dehydrogenase / enoyl-CoA hydratase / 3-hydroxybutyryl-CoA epimerase / enoyl-CoA isomerase: fadB.
8. 3-Oxotetradecanoyl-CoA <=> Lauroyl-CoA + Acetyl-CoA. Lauroyl-CoA + Acetyl-CoA <=> CoA + 3-Oxotetradecanoyl-CoA (R03858, EC 2.3.1.16). Catalysed by acetyl-CoA acyltransferase: DLD99_14605, DLD99_14775, fadA, DLD99_20530.
9. Lauroyl-CoA => 2-trans-Dodecenoyl-CoA. Lauroyl-CoA + FAD <=> 2-trans-Dodecenoyl-CoA + FADH2 (R03857, EC 1.3.8.7, 1.3.8.8, 1.3.99.-). Catalysed by acyl-CoA dehydrogenase: DLD99_09900, DLD99_18250; long-chain-acyl-CoA dehydrogenase: DLD99_23840; acyl-CoA dehydrogenase: fadE.
10. 2-trans-Dodecenoyl-CoA <=> (S)-3-Hydroxydodecanoyl-CoA. (S)-3-Hydroxydodecanoyl-CoA <=> 2-trans-Dodecenoyl-CoA + H2O (R04170, EC 4.2.1.17). Catalysed by enoyl-CoA hydratase: DLD99_15025; 3-hydroxyacyl-CoA dehydrogenase / enoyl-CoA hydratase / 3-hydroxybutyryl-CoA epimerase: DLD99_09535; 3-hydroxyacyl-CoA dehydrogenase / enoyl-CoA hydratase / 3-hydroxybutyryl-CoA epimerase / enoyl-CoA isomerase: fadB.
11. (S)-3-Hydroxydodecanoyl-CoA <=> 3-Oxododecanoyl-CoA. (S)-3-Hydroxydodecanoyl-CoA + NAD+ <=> 3-Oxododecanoyl-CoA + NADH + H+ (R04741, EC 1.1.1.35). Catalysed by 3-hydroxyacyl-CoA dehydrogenase / enoyl-CoA hydratase / 3-hydroxybutyryl-CoA epimerase: DLD99_09535; 3-hydroxyacyl-CoA dehydrogenase / enoyl-CoA hydratase / 3-hydroxybutyryl-CoA epimerase / enoyl-CoA isomerase: fadB.
12. 3-Oxododecanoyl-CoA <=> Decanoyl-CoA + Acetyl-CoA. Decanoyl-CoA + Acetyl-CoA <=> CoA + 3-Oxododecanoyl-CoA (R04742, EC 2.3.1.16). Catalysed by acetyl-CoA acyltransferase: DLD99_14605, DLD99_14775, fadA, DLD99_20530.
13. Decanoyl-CoA => trans-Dec-2-enoyl-CoA. Decanoyl-CoA + FAD <=> trans-Dec-2-enoyl-CoA + FADH2 (R04754, EC 1.3.8.7, 1.3.8.8, 1.3.99.-). Catalysed by acyl-CoA dehydrogenase: DLD99_09900, DLD99_18250; long-chain-acyl-CoA dehydrogenase: DLD99_23840; acyl-CoA dehydrogenase: fadE.
14. trans-Dec-2-enoyl-CoA <=> (S)-Hydroxydecanoyl-CoA. (S)-Hydroxydecanoyl-CoA <=> trans-Dec-2-enoyl-CoA + H2O (R04744, EC 4.2.1.17). Catalysed by enoyl-CoA hydratase: DLD99_15025; 3-hydroxyacyl-CoA dehydrogenase / enoyl-CoA hydratase / 3-hydroxybutyryl-CoA epimerase: DLD99_09535; 3-hydroxyacyl-CoA dehydrogenase / enoyl-CoA hydratase / 3-hydroxybutyryl-CoA epimerase / enoyl-CoA isomerase: fadB.
15. (S)-Hydroxydecanoyl-CoA <=> 3-Oxodecanoyl-CoA. Reaction R04743.
16. 3-Oxodecanoyl-CoA <=> Octanoyl-CoA + Acetyl-CoA. Octanoyl-CoA + Acetyl-CoA <=> CoA + 3-Oxodecanoyl-CoA (R03778, EC 2.3.1.16). Catalysed by acetyl-CoA acyltransferase: DLD99_14605, DLD99_14775, fadA, DLD99_20530.
17. Octanoyl-CoA => trans-Oct-2-enoyl-CoA. Octanoyl-CoA + FAD <=> trans-Oct-2-enoyl-CoA + FADH2 (R03777, EC 1.3.8.7, 1.3.8.8, 1.3.99.-). Catalysed by acyl-CoA dehydrogenase: DLD99_09900, DLD99_18250; long-chain-acyl-CoA dehydrogenase: DLD99_23840; acyl-CoA dehydrogenase: fadE.
18. trans-Oct-2-enoyl-CoA <=> (S)-3-Hydroxyoctanoyl-CoA. (S)-3-Hydroxyoctanoyl-CoA <=> trans-Oct-2-enoyl-CoA + H2O (R04746, EC 4.2.1.17). Catalysed by enoyl-CoA hydratase: DLD99_15025; 3-hydroxyacyl-CoA dehydrogenase / enoyl-CoA hydratase / 3-hydroxybutyryl-CoA epimerase: DLD99_09535; 3-hydroxyacyl-CoA dehydrogenase / enoyl-CoA hydratase / 3-hydroxybutyryl-CoA epimerase / enoyl-CoA isomerase: fadB.
19. (S)-3-Hydroxyoctanoyl-CoA <=> 3-Oxooctanoyl-CoA. (S)-3-Hydroxyoctanoyl-CoA + NAD+ <=> 3-Oxooctanoyl-CoA + NADH + H+ (R04745, EC 1.1.1.35). Catalysed by 3-hydroxyacyl-CoA dehydrogenase / enoyl-CoA hydratase / 3-hydroxybutyryl-CoA epimerase: DLD99_09535; 3-hydroxyacyl-CoA dehydrogenase / enoyl-CoA hydratase / 3-hydroxybutyryl-CoA epimerase / enoyl-CoA isomerase: fadB.
20. 3-Oxooctanoyl-CoA <=> Hexanoyl-CoA + Acetyl-CoA. Hexanoyl-CoA + Acetyl-CoA <=> CoA + 3-Oxooctanoyl-CoA (R04747, EC 2.3.1.16). Catalysed by acetyl-CoA acyltransferase: DLD99_14605, DLD99_14775, fadA, DLD99_20530.
21. Hexanoyl-CoA => trans-Hex-2-enoyl-CoA. Hexanoyl-CoA + FAD <=> trans-Hex-2-enoyl-CoA + FADH2 (R04751, EC 1.3.8.1, 1.3.8.7, 1.3.8.8, 1.3.99.-). Catalysed by butyryl-CoA dehydrogenase: DLD99_15030; acyl-CoA dehydrogenase: DLD99_09900, DLD99_18250; long-chain-acyl-CoA dehydrogenase: DLD99_23840; acyl-CoA dehydrogenase: fadE.
22. trans-Hex-2-enoyl-CoA <=> (S)-Hydroxyhexanoyl-CoA. (S)-Hydroxyhexanoyl-CoA <=> trans-Hex-2-enoyl-CoA + H2O (R04749, EC 4.2.1.17). Catalysed by enoyl-CoA hydratase: DLD99_15025; 3-hydroxyacyl-CoA dehydrogenase / enoyl-CoA hydratase / 3-hydroxybutyryl-CoA epimerase: DLD99_09535; 3-hydroxyacyl-CoA dehydrogenase / enoyl-CoA hydratase / 3-hydroxybutyryl-CoA epimerase / enoyl-CoA isomerase: fadB.
23. (S)-Hydroxyhexanoyl-CoA <=> 3-Oxohexanoyl-CoA. (S)-Hydroxyhexanoyl-CoA + NAD+ <=> 3-Oxohexanoyl-CoA + NADH + H+ (R04748, EC 1.1.1.35). Catalysed by 3-hydroxyacyl-CoA dehydrogenase / enoyl-CoA hydratase / 3-hydroxybutyryl-CoA epimerase: DLD99_09535; 3-hydroxyacyl-CoA dehydrogenase / enoyl-CoA hydratase / 3-hydroxybutyryl-CoA epimerase / enoyl-CoA isomerase: fadB.
24. 3-Oxohexanoyl-CoA <=> Butanoyl-CoA + Acetyl-CoA. Acetyl-CoA + Butanoyl-CoA <=> CoA + 3-Oxohexanoyl-CoA (R01177, EC 2.3.1.16, 2.3.1.9). Catalysed by acetyl-CoA C-acetyltransferase: DLD99_03630, DLD99_09530, DLD99_11020, DLD99_15035; acetyl-CoA acyltransferase: DLD99_14605, DLD99_14775, fadA, DLD99_20530.
25. Butanoyl-CoA => Crotonoyl-CoA. Butanoyl-CoA + FAD <=> FADH2 + Crotonoyl-CoA (R01175, EC 1.3.8.1, 1.3.8.7, 1.3.99.-). Catalysed by butyryl-CoA dehydrogenase: DLD99_15030; acyl-CoA dehydrogenase: DLD99_09900, DLD99_18250; acyl-CoA dehydrogenase: fadE.
26. Crotonoyl-CoA <=> (S)-3-Hydroxybutanoyl-CoA. (S)-3-Hydroxybutanoyl-CoA <=> Crotonoyl-CoA + H2O (R03026, EC 4.2.1.17). Catalysed by enoyl-CoA hydratase: DLD99_15025; 3-hydroxyacyl-CoA dehydrogenase / enoyl-CoA hydratase / 3-hydroxybutyryl-CoA epimerase: DLD99_09535; 3-hydroxyacyl-CoA dehydrogenase / enoyl-CoA hydratase / 3-hydroxybutyryl-CoA epimerase / enoyl-CoA isomerase: fadB.
27. (S)-3-Hydroxybutanoyl-CoA <=> Acetoacetyl-CoA. (S)-3-Hydroxybutanoyl-CoA + NAD+ <=> Acetoacetyl-CoA + NADH + H+ (R01975, EC 1.1.1.35). Catalysed by 3-hydroxyacyl-CoA dehydrogenase / enoyl-CoA hydratase / 3-hydroxybutyryl-CoA epimerase: DLD99_09535; 3-hydroxyacyl-CoA dehydrogenase / enoyl-CoA hydratase / 3-hydroxybutyryl-CoA epimerase / enoyl-CoA isomerase: fadB.
28. Acetoacetyl-CoA <=> Acetyl-CoA. 2 Acetyl-CoA <=> CoA + Acetoacetyl-CoA (R00238, EC 2.3.1.16, 2.3.1.9). Catalysed by acetyl-CoA C-acetyltransferase: DLD99_03630, DLD99_09530, DLD99_11020, DLD99_15035; acetyl-CoA acyltransferase: DLD99_14605, DLD99_14775, fadA, DLD99_20530.

## Further reactions
Hexadecanoic acid <=> Palmitoyl-CoA. ATP + Hexadecanoic acid + CoA <=> AMP + Palmitoyl-CoA + Diphosphate (R01280, EC 6.2.1.3). Catalysed by long-chain-fatty-acid---CoA ligase: DLD99_21080, DLD99_21975, DLD99_21980.
(S)-3-Hydroxybutanoyl-CoA <=> (R)-3-Hydroxybutanoyl-CoA (R03276, EC 5.1.2.3). Catalysed by 3-hydroxyacyl-CoA dehydrogenase / enoyl-CoA hydratase / 3-hydroxybutyryl-CoA epimerase: DLD99_09535; 3-hydroxyacyl-CoA dehydrogenase / enoyl-CoA hydratase / 3-hydroxybutyryl-CoA epimerase / enoyl-CoA isomerase: fadB.
Glutaryl-CoA => Crotonoyl-CoA. Glutaryl-CoA + FAD <=> FADH2 + Crotonoyl-CoA + CO2 (R02487, EC 1.3.8.6). Catalysed by glutaryl-CoA dehydrogenase: DLD99_00605.
cis,cis-3,6-Dodecadienoyl-CoA <=> trans,cis-Lauro-2,6-dienoyl-CoA (R04756, EC 5.3.3.8). Catalysed by 3-hydroxyacyl-CoA dehydrogenase / enoyl-CoA hydratase / 3-hydroxybutyryl-CoA epimerase / enoyl-CoA isomerase: fadB.
Primary alcohol <=> Aldehyde. Primary alcohol + NAD+ <=> Aldehyde + NADH + H+ (R00623, EC 1.1.1.1). Catalysed by S-(hydroxymethyl)glutathione dehydrogenase / alcohol dehydrogenase: DLD99_06385; alcohol dehydrogenase: DLD99_07295.
Aldehyde <=> Fatty acid. Aldehyde + NAD+ + H2O <=> Fatty acid + NADH + H+ (R00631, EC 1.2.1.3). Catalysed by aldehyde dehydrogenase (NAD+): DLD99_12235.
Oxidized rubredoxin => Reduced rubredoxin. 2 Reduced rubredoxin + NAD+ + H+ <=> 2 Oxidized rubredoxin + NADH (R02000, EC 1.18.1.1). Catalysed by rubredoxin---NAD+ reductase: DLD99_12320, DLD99_28440.

The pathway described above: Fatty acid degradation - Pseudomonas kribbensis
KEGG pathway pke00071
Class: Metabolism > Lipid metabolism

## Modules complete in this genome
beta-Oxidation, acyl-CoA synthesis (M00086)
beta-Oxidation (M00087)
